# Porphyrin metabolism - Rhinolophus ferrumequinum (greater horseshoe bat)
KEGG pathway rfq00860
Organism: Rhinolophus ferrumequinum (greater horseshoe bat) (Eukaryotes > Animals > Mammals > Chiroptera)
Derived from the reference map by orthology, which does not show that the pathway is active here.
Class: Metabolism > Metabolism of cofactors and vitamins

Porphyrins are a group of chemical compounds with the backbone ring structure consisting of four linked pyrrole units. Metal complexes of porphyrins, as well as those of corrinoids with the one-carbon shorter ring structure, play important biological roles. They include iron-containing heme, magnesium-containing chlorophyll, nickel-containing coenzyme F430 and cobalt-containing cobamide (such as vitamin B12 coenzyme) as shown in this map.

Heme biosynthesis, animals and fungi, glycine => heme (module M00868, complete in this genome):
1. Glycine => 5-Aminolevulinate. Succinyl-CoA + Glycine <=> 5-Aminolevulinate + CoA + CO2 (R00830, EC 2.3.1.37). Catalysed by 5-aminolevulinate synthase: ALAS2 (117029629), ALAS1 (117037013).
2. 5-Aminolevulinate => Porphobilinogen. 2 5-Aminolevulinate <=> Porphobilinogen + 2 H2O (R00036, EC 4.2.1.24). Catalysed by porphobilinogen synthase: ALAD (117032497).
3. Porphobilinogen => Hydroxymethylbilane. 4 Porphobilinogen + H2O <=> Hydroxymethylbilane + 4 Ammonia (R00084, EC 2.5.1.61). Catalysed by hydroxymethylbilane synthase: HMBS (117031239).
4. Hydroxymethylbilane => Uroporphyrinogen III. Hydroxymethylbilane <=> Uroporphyrinogen III + H2O (R03165, EC 4.2.1.75). Catalysed by uroporphyrinogen-III synthase: UROS (117036367).
5. Uroporphyrinogen III => Coproporphyrinogen III. Uroporphyrinogen III <=> Coproporphyrinogen III + 4 CO2 (R03197, EC 4.1.1.37). Catalysed by uroporphyrinogen decarboxylase: UROD (117026637).
6. Coproporphyrinogen III => Protoporphyrinogen IX. Coproporphyrinogen III + Oxygen <=> Protoporphyrinogen IX + 2 CO2 + 2 H2O (R03220, EC 1.3.3.3). Catalysed by coproporphyrinogen III oxidase: CPOX (117037291).
7. Protoporphyrinogen IX => Protoporphyrin. Protoporphyrinogen IX + 3 Oxygen <=> Protoporphyrin + 3 Hydrogen peroxide (R03222, EC 1.3.3.4). Catalysed by protoporphyrinogen/coproporphyrinogen III oxidase: PPOX (117014824).
8. Protoporphyrin => Heme. Protoporphyrin + Fe2+ <=> Heme + 2 H+ (R00310, EC 4.98.1.1). Catalysed by protoporphyrin/coproporphyrin ferrochelatase: FECH (117011737).

Heme biosynthesis, bacteria, glutamyl-tRNA => coproporphyrin III => heme (module M00926, partly present):
1. L-Glutamyl-tRNA(Glu) => (S)-4-Amino-5-oxopentanoate. Reaction R04109. No gene is listed for this step.
2. (S)-4-Amino-5-oxopentanoate => 5-Aminolevulinate. Reaction R02272. No gene is listed for this step.
3. 5-Aminolevulinate => Porphobilinogen. Reaction R00036 (ALAD), as in step 2 of module M00868.
4. Porphobilinogen => Hydroxymethylbilane. Reaction R00084 (HMBS), as in step 3 of module M00868.
5. Hydroxymethylbilane => Uroporphyrinogen III. Reaction R03165 (UROS), as in step 4 of module M00868.
6. Uroporphyrinogen III => Coproporphyrinogen III. Reaction R03197 (UROD), as in step 5 of module M00868.
7. Coproporphyrinogen III => Coproporphyrin III. Coproporphyrinogen III + 3 Oxygen <=> Coproporphyrin III + 3 Hydrogen peroxide (R04178, EC 1.3.3.15). Catalysed by protoporphyrinogen/coproporphyrinogen III oxidase: PPOX.
8. Coproporphyrin III => Fe-coproporphyrin III. Fe-coproporphyrin III + 2 H+ <=> Coproporphyrin III + Fe2+ (R11329, EC 4.99.1.9). Catalysed by protoporphyrin/coproporphyrin ferrochelatase: FECH.
9. Fe-coproporphyrin III => Heme. Reaction R11522. No gene is listed for this step.

Further reactions:
* L-Glutamate => L-Glutamyl-tRNA(Glu). tRNA(Glu) + L-Glutamate + ATP <=> L-Glutamyl-tRNA(Glu) + Diphosphate + AMP (R05578, EC 6.1.1.17). Catalysed by glutamyl-tRNA synthetase: EARS2 (117019511); bifunctional glutamyl/prolyl-tRNA synthetase: EPRS1 (117018542).
* Cob(II)yrinate a,c diamide => Adenosyl cobyrinate a,c diamide. 2 ATP + 2 Cob(II)yrinate a,c diamide + [Reduced NADPH---hemoprotein reductase] <=> 2 Triphosphate + 2 Adenosyl cobyrinate a,c diamide + [Oxidized NADPH---hemoprotein reductase] (R12184, EC 2.5.1.17). Catalysed by cob(I)alamin adenosyltransferase: MMAB (117017868).
* Cob(I)yrinate a,c diamide => Adenosyl cobyrinate a,c diamide. Cob(I)yrinate a,c diamide + ATP <=> Adenosyl cobyrinate a,c diamide + Triphosphate (R05220, EC 2.5.1.17). Catalysed by cob(I)alamin adenosyltransferase: MMAB.
* Uroporphyrinogen I => Coproporphyrinogen I. Uroporphyrinogen I <=> Coproporphyrinogen I + 4 CO2 (R04972, EC 4.1.1.37). Catalysed by uroporphyrinogen decarboxylase: UROD.
* Heme <=> Biliverdin + Fe2+. Heme + 3 [Reduced NADPH---hemoprotein reductase] + 3 Oxygen <=> Biliverdin + CO + Fe2+ + 3 [Oxidized NADPH---hemoprotein reductase] + 3 H2O (R00311, EC 1.14.14.18). Catalysed by heme oxygenase 1: HMOX1 (117029268); heme oxygenase 2: HMOX2 (117019396).
* Fe2+ => Fe3+. Oxygen + 4 Fe2+ + 4 H+ <=> 4 Fe3+ + 2 H2O (R00078, EC 1.16.3.1). Catalysed by ferritin heavy chain: 117018001, 117018061, 117019397, 117019957, 117019958, 117019959, 117019960, 117019961, 117019986, 117020692, 117026194, 117026477, 117026920, 117027231, 117027238, 117027274, 117028251, 117029440, FTH1 (117030360); ceruloplasmin: CP (117033238), 117036910; ferritin light chain: 117031625, FTL (117034551); hephaestin: HEPH (117027763), HEPHL1 (117030564); ferritin, mitochondrial: FTMT (117025226); frataxin: FXN (117032411).
* Biliverdin => Bilirubin. Bilirubin + NAD+ <=> Biliverdin + NADH + H+ (R02391, EC 1.3.1.24). Catalysed by biliverdin reductase: BLVRA (117012367); biliverdin reductase / flavin reductase: BLVRB (117035103).
* Bilirubin => Bilirubin beta-diglucuronide. 2 UDP-glucuronate + Bilirubin <=> 2 UDP + Bilirubin beta-diglucuronide (R02389, EC 2.4.1.17). Catalysed by glucuronosyltransferase: UGT2A2 (117022250), 117022636, UGT2B4 (117022641), 117025807.
* Bilirubin beta-diglucuronide => D-Urobilinogen. Bilirubin beta-diglucuronide + 2 H2O + 3 Reduced acceptor <=> D-Urobilinogen + 2 D-Glucuronate + 3 Acceptor (R04979, EC 3.2.1.31). Catalysed by beta-glucuronidase: GUSB (117025034).
* Biliverdin => Bilirubin. Bilirubin + NADP+ <=> Biliverdin + NADPH + H+ (R02393, EC 1.3.1.24). Catalysed by biliverdin reductase: BLVRA; biliverdin reductase / flavin reductase: BLVRB.
* Heme => Cytochrome c. Cytochrome c <=> Apocytochrome c + Heme (R02480, EC 4.4.1.17). Catalysed by cytochrome c heme-lyase: 117029001.
* Heme => Heme O. Heme + H2O + trans,trans-Farnesyl diphosphate <=> Heme O + Diphosphate (R07411, EC 2.5.1.141). Catalysed by heme o synthase: 117013489.
* Heme O => Heme A. Heme O + H2O + 2 Acceptor <=> Heme A + 2 Reduced acceptor (R07412, EC 1.17.99.9). Catalysed by heme a synthase: COX15 (117036017).
* Cob(I)alamin => Cobamide coenzyme. ATP + Cob(I)alamin <=> Triphosphate + Cobamide coenzyme (R01492, EC 2.5.1.17). Catalysed by cob(I)alamin adenosyltransferase: MMAB.
* Cobinamide => Adenosyl cobinamide. ATP + Cobinamide <=> Triphosphate + Adenosyl cobinamide (R07268, EC 2.5.1.17). Catalysed by cob(I)alamin adenosyltransferase: MMAB.

Modules complete in this genome:
* Heme biosynthesis, animals and fungi, glycine => heme (M00868)
